O-Antigen repeat unit biosynthesis - Clostridium carboxidivorans
KEGG pathway cck00542
Organism: Clostridium carboxidivorans (Prokaryotes > Bacteria > Clostridia > Clostridium)
Projected from a reference pathway through KEGG orthologs, so not all of it need apply to this organism.
Class: Metabolism > Glycan biosynthesis and metabolism

O-antigen is a repetitive glycan polymer synthesized as the most variable part in the lipopolysaccharide (LPS) biosynthesis (map00541). Structural diversity of O-antigen repeat units results from genetic diversity as summarized here for completely sequenced Escherichia coli genomes, many of which are for pathogenic strains.

Genes:
  Ccar_21710: glycosyl transferase [K02851; EC 2.7.8.33, 2.7.8.35]
